One subsystem of 2497436.3 (emmamglass/ProbioticsAndWomensHealth), a genome-scale metabolic model of Enterobacter quasiroggenkampii: 8 reactions and 15 genes.
The model file names no subsystems; reactions are grouped by the subsystem or pathway that their identifiers have in BiGG, VMH, KEGG or MetaCyc, so a group may be only a fragment of its pathway.
Gene identifiers with a prefix, such as dku:Desku_2205, appear to be sequence matches in KEGG and can belong to other species.

1. Reduced Ferredoxin:Acetylene Oxidoreductase (Atp-Hydrolysing), EC 1.18.6.1
   Ethyne + H2O + ATP + H+ + Reducedferredoxin ⇌ Ethylene + ADP + Phosphate + Oxidizedferredoxin  (cytosol)
   Genes: dku:Desku_2205 or mok:Metok_0807

2. cis-1,3-Dichloropropene chlorohydrolase, EC 3.8.1.5
   cis-1,3-Dichloropropene + H2O ⇌ H+ + Cl- + cis-3-Chloro-2-propene-1-ol  (cytosol)
   Genes: sap:Sulac_0449

3. 1,2-Dichloroethane halidohydrolase, EC 3.8.1.5
   Dutch liquid + H2O ⇌ 2-Chloroethanol + H+ + Cl-  (cytosol)
   Genes: sap:Sulac_0449

4. trans-1,3-Dichloropropene chlorohydrolase, EC 3.8.1.5
   trans-1,3-Dichloropropene + H2O ⇌ trans-3-Chloro-2-propene-1-ol + H+ + Cl-  (cytosol)
   Genes: sap:Sulac_0449

5. 2-Chloroethanol:Cytochrome C Oxidoreductase, EC 1.1.2.8
   2-Chloroethanol + Pyrroloquinoline-quinone → 2-Chloroethanal + PQQH2  (cytosol)
   Genes: msq:BKP64_09340

6. Chloroacetaldehyde:NAD+ oxidoreductase, EC 1.2.1.-, 1.2.1.3
   H2O + NAD + 2-Chloroethanal ⇌ Chloroacetic acid + NADH + 2 H+  (cytosol)
   Genes: ecls:LI67_003815

7. cis-3-Chloro-2-propene-1-ol:NAD+ oxidoreductase, EC 1.1.1.1
   cis-3-Chloro-2-propene-1-ol + NAD ⇌ cis-3-Chloroallyl aldehyde + NADH + H+  (cytosol)
   Genes: ern:BFV67_10290 or acac:EYQ97_13520 or ern:BFV67_11150 or gfe:Gferi_05060 or reh:H16_B1699 or reh:H16_B0517 or hya:HY04AAS1_1631 or ebg:FAI37_16495 or lni:CWR52_12965 or trb:HB776_05105

8. rxn06890, EC 1.2.1.3
   H2O + cis-3-Chloroallyl aldehyde → cis-3-Chloroacrylic acid + 3 H+  (cytosol)
   Genes: ecls:LI67_003815

Subsystem: Chloroalkane and chloroalkene degradation